Carbapenem biosynthesis - Trinickia caryophylli
KEGG pathway tcar00332
Organism: Trinickia caryophylli (Prokaryotes > Bacteria > Betaproteobacteria > Trinickia)
Derived from the reference map by orthology, which does not show that the pathway is active here.
Class: Metabolism > Biosynthesis of other secondary metabolites

Carbapenems are broad-spectrum beta-lactam antibiotics, which are often considered as the antibiotics of last resort. A naturally occurring carbapenem, thienamycin, was first discovered in Streptomyces cattleya. This diagram shows how a simple carbapenem, carbapenem-3-carboxylate, is synthesized from malonyl-CoA and pyrroline-5-carboxylate. For structurally complex carbapenems, such as thienamycin, olivanic acid, epi-thienamycin and carbapenems of the OA-6129 group, uncertainty remains about the mechanism and timing for the inversion of the C-5 carbapenam bridgehead, the desaturation of the C-2/C-3 bond and the attachment of the C-2 and C-6 side chains.

Reactions:
  L-Glutamate => L-Glutamyl 5-phosphate. ATP + L-Glutamate <=> ADP + L-Glutamyl 5-phosphate (R00239, EC 2.7.2.11). Catalysed by glutamate 5-kinase: proB (U0034_06825).
  L-Glutamyl 5-phosphate => L-Glutamate 5-semialdehyde. L-Glutamate 5-semialdehyde + Orthophosphate + NADP+ <=> L-Glutamyl 5-phosphate + NADPH + H+ (R03313, EC 1.2.1.41). Catalysed by glutamate-5-semialdehyde dehydrogenase: U0034_06530.
